L-proline biosynthesis in Nitratireductor pacificus pht-3B

Class: Amino-acid biosynthesis. Proteins placed by automatic annotation (unreviewed entries).

Sub-pathway: L-glutamate 5-semialdehyde from L-glutamate
Step 1 of 2: glutamate 5-kinase (EC 2.7.2.11). Genes: proB (NA2_11335, K2N3E7)
  L-glutamate + ATP = L-glutamyl 5-phosphate + ADP [RHEA:14877]
Step 2 of 2: glutamate-5-semialdehyde dehydrogenase (EC 1.2.1.41). Genes: proA (NA2_11330, K2MNB2)
  L-glutamate 5-semialdehyde + phosphate + NADP(+) = L-glutamyl 5-phosphate + NADPH + H(+) [RHEA:19541]

Sub-pathway: L-proline from L-glutamate 5-semialdehyde
Step 1 of 1: pyrroline-5-carboxylate reductase (EC 1.5.1.2). Genes: proC (NA2_02199, K2N8X5)
  L-proline + NAD(+) = (S)-1-pyrroline-5-carboxylate + NADH + 2 H(+) [RHEA:14105]
  L-proline + NADP(+) = (S)-1-pyrroline-5-carboxylate + NADPH + 2 H(+) [RHEA:14109]
